A KEGG organism pathway
Organism: Oceaniradius stylonematis (Prokaryotes > Bacteria > Alphaproteobacteria > Oceaniradius)
Projected from a reference pathway through KEGG orthologs, so not all of it need apply to this organism.

[Reaction sequence 1]
1) (S)-Malate <=> Pyruvate + CO2. (S)-Malate + NADP+ <=> Pyruvate + CO2 + NADPH + H+ (R00216, EC 1.1.1.40). Catalysed by malate dehydrogenase (oxaloacetate-decarboxylating)(NADP+): ABWH87_01920, ABWH87_09475.
2) Pyruvate => Phosphoenolpyruvate. ATP + Pyruvate + Orthophosphate <=> AMP + Phosphoenolpyruvate + Diphosphate (R00206, EC 2.7.9.1). Catalysed by pyruvate, orthophosphate dikinase: ppdK (ABWH87_03995).

[Reaction sequence 2 (genes listed for only part of it)]
1) CO2 + D-Ribulose 1,5-bisphosphate => 3-Phospho-D-glycerate. Reaction R00024. No gene is listed for this step.
2) 3-Phospho-D-glycerate => 3-Phospho-D-glyceroyl phosphate. ATP + 3-Phospho-D-glycerate <=> ADP + 3-Phospho-D-glyceroyl phosphate (R01512, EC 2.7.2.3). Catalysed by phosphoglycerate kinase: ABWH87_13815.
3) 3-Phospho-D-glyceroyl phosphate => D-Glyceraldehyde 3-phosphate. D-Glyceraldehyde 3-phosphate + Orthophosphate + NAD+ <=> 3-Phospho-D-glyceroyl phosphate + NADH + H+ (R01061, EC 1.2.1.12, 1.2.1.59). Catalysed by glyceraldehyde 3-phosphate dehydrogenase (phosphorylating): gap (ABWH87_13820); glyceraldehyde-3-phosphate dehydrogenase (NAD(P)+) (phosphorylating): ABWH87_15010. Alternatively: D-Glyceraldehyde 3-phosphate + Orthophosphate + NADP+ <=> 3-Phospho-D-glyceroyl phosphate + NADPH + H+ (R01063, EC 1.2.1.59). Catalysed by glyceraldehyde-3-phosphate dehydrogenase (NAD(P)+) (phosphorylating): ABWH87_15010.
4) D-Glyceraldehyde 3-phosphate <=> Glycerone phosphate (R01015, EC 5.3.1.1). Catalysed by triosephosphate isomerase (TIM): tpiA (ABWH87_08920).
5) D-Glyceraldehyde 3-phosphate + Glycerone phosphate => D-Fructose 1,6-bisphosphate. D-Fructose 1,6-bisphosphate <=> Glycerone phosphate + D-Glyceraldehyde 3-phosphate (R01068, EC 4.1.2.13). Catalysed by fructose-bisphosphate aldolase, class I: ABWH87_13805.
6) D-Fructose 1,6-bisphosphate => D-Fructose 6-phosphate. D-Fructose 1,6-bisphosphate + H2O <=> D-Fructose 6-phosphate + Orthophosphate (R00762, EC 3.1.3.11). Catalysed by fructose-1,6-bisphosphatase II / sedoheptulose-1,7-bisphosphatase: glpX (ABWH87_08370).
7) D-Fructose 6-phosphate + D-Glyceraldehyde 3-phosphate <=> D-Erythrose 4-phosphate + D-Xylulose 5-phosphate (R01067, EC 2.2.1.1). Catalysed by transketolase: ABWH87_02595, ABWH87_02600, ABWH87_06925, ABWH87_06930, tkt (ABWH87_13825).
8) D-Erythrose 4-phosphate + Glycerone phosphate => Sedoheptulose 1,7-bisphosphate. Sedoheptulose 1,7-bisphosphate <=> Glycerone phosphate + D-Erythrose 4-phosphate (R01829, EC 4.1.2.13). Catalysed by fructose-bisphosphate aldolase, class I: ABWH87_13805.
9) From the product of step 7: D-Erythrose 4-phosphate + D-Fructose 6-phosphate => Sedoheptulose 7-phosphate + D-Glyceraldehyde 3-phosphate. Sedoheptulose 7-phosphate + D-Glyceraldehyde 3-phosphate <=> D-Erythrose 4-phosphate + D-Fructose 6-phosphate (R08575, EC 2.2.1.2). Catalysed by transaldolase: fsa (ABWH87_16995).
10) From the product of step 8: Sedoheptulose 1,7-bisphosphate => Sedoheptulose 7-phosphate. Sedoheptulose 1,7-bisphosphate + H2O <=> Sedoheptulose 7-phosphate + Orthophosphate (R01845, EC 3.1.3.11, 3.1.3.37). Catalysed by fructose-1,6-bisphosphatase II / sedoheptulose-1,7-bisphosphatase: glpX.
11) Sedoheptulose 7-phosphate + D-Glyceraldehyde 3-phosphate <=> D-Ribose 5-phosphate + D-Xylulose 5-phosphate (R01641, EC 2.2.1.1). Catalysed by transketolase: ABWH87_02595, ABWH87_02600, ABWH87_06925, ABWH87_06930, tkt.
12) D-Ribose 5-phosphate <=> D-Ribulose 5-phosphate (R01056, EC 5.3.1.6). Catalysed by ribose 5-phosphate isomerase A: rpiA (ABWH87_09540).
13) From the product of step 11: D-Xylulose 5-phosphate => D-Ribulose 5-phosphate. D-Ribulose 5-phosphate <=> D-Xylulose 5-phosphate (R01529, EC 5.1.3.1). Catalysed by ribulose-phosphate 3-epimerase: rpe (ABWH87_07500).
14) D-Ribulose 5-phosphate => D-Ribulose 1,5-bisphosphate. Reaction R01523. No gene is listed for this step.

[Further reactions]
* Oxaloacetate => (S)-Malate. (S)-Malate + NAD+ <=> Oxaloacetate + NADH + H+ (R00342, EC 1.1.1.37). Catalysed by malate dehydrogenase: mdh (ABWH87_15895).
* Oxaloacetate => Phosphoenolpyruvate. ATP + Oxaloacetate <=> ADP + Phosphoenolpyruvate + CO2 (R00341, EC 4.1.1.49). Catalysed by phosphoenolpyruvate carboxykinase (ATP): ABWH87_00125.

The pathway described above: Carbon fixation in photosynthetic organisms - Oceaniradius stylonematis
KEGG pathway ost00710
Class: Metabolism > Energy metabolism

[Modules complete in this genome]
* CAM (Crassulacean acid metabolism), light (M00169)
